Phosphatidylethanolamine biosynthesis in Vibrio aquimaris

Class: Phospholipid metabolism. Proteins placed by automatic annotation (unreviewed entries).

Sub-pathway: phosphatidylethanolamine from CDP-diacylglycerol
Step 2 of 2: phosphatidylserine decarboxylase (EC 4.1.1.65). Genes: psd (FIV01_01370, A0A5P9CFZ9)
  a 1,2-diacyl-sn-glycero-3-phospho-L-serine + H(+) = a 1,2-diacyl-sn-glycero-3-phosphoethanolamine + CO2 [RHEA:20828]
